Phytohormone action > auxin > conjugation and degradation
Coffea canephora, MapMan bin assignment (PLAZA 5.0)

Identifier: 11.2.3
Parent bin: Phytohormone action > auxin
Child terms with annotated genes: Phytohormone action > auxin > conjugation and degradation > indole-3-acetic acid-amido synthetase (2); Phytohormone action > auxin > conjugation and degradation > indole-3-acetic acid carboxyl methyltransferase (MES17) (1); Phytohormone action > auxin > conjugation and degradation > SAM dependent carboxyl methyltransferase (IAMT1) (1); Phytohormone action > auxin > conjugation and degradation > indole-3-acetic acid dioxygenase (1)

Phytohormone action > auxin > conjugation and degradation > indole-3-acetic acid-amido synthetase (2):
- Cc05_g12940
- Cc05_g05640

Phytohormone action > auxin > conjugation and degradation > indole-3-acetic acid carboxyl methyltransferase (MES17) (1):
- Cc02_g05160

Phytohormone action > auxin > conjugation and degradation > SAM dependent carboxyl methyltransferase (IAMT1) (1):
Cc05_g14330

Phytohormone action > auxin > conjugation and degradation > indole-3-acetic acid dioxygenase (1):
- Cc05_g10390
